Organism: Tarenaya hassleriana
Source: MapMan bin assignment (PLAZA 5.0)

Proton:cation antiporter (5):
THA.LOC104813594, THA.LOC104817693, THA.LOC104802727, THA.LOC104802819, THA.LOC104818659

Proton:lithium/sodium cation antiporter (1):
THA.LOC104805106

MapMan bin: Solute transport > carrier-mediated transport > CPA superfamily > CPA-1 family
Identifier: 24.2.8.1
Parent bin: Solute transport > carrier-mediated transport > CPA superfamily
Child terms with annotated genes: Solute transport > carrier-mediated transport > CPA superfamily > CPA-1 family > proton:cation antiporter (NHX) (5); Solute transport > carrier-mediated transport > CPA superfamily > CPA-1 family > proton:lithium/sodium cation antiporter (SOS1) (1)
